MapMan bin: Protein modification > acetylation
Species: Triticum turgidum
Database: MapMan bin assignment (PLAZA 5.0)
Identifier: 18.2
Parent bin: Protein modification
Child terms with annotated genes: Protein modification > acetylation > NatA N-terminal acetylase complex (4); Protein modification > acetylation > NatB N-terminal acetylase complex (3); Protein modification > acetylation > NatC N-terminal acetylase complex (4); Protein modification > acetylation > N-terminal acetylase (NatD) (2); Protein modification > acetylation > N-terminal acetylase (NatE) (2); Protein modification > acetylation > N-terminal acetylase (NAA70) (2); Protein modification > acetylation > N-terminal acetylase (NAA60) (2)

Protein modification > acetylation > NatA N-terminal acetylase complex (4):
TRITD2Bv1G245620, TRITD3Av1G148040, TRITD3Bv1G130970, TRITD2Av1G280040

Protein modification > acetylation > NatB N-terminal acetylase complex (3):
TRITD1Av1G130220, TRITD1Bv1G125440, TRITD4Av1G195410

Protein modification > acetylation > NatC N-terminal acetylase complex (4):
TRITD1Av1G060140, TRITD1Bv1G066460, TRITD6Av1G213790, TRITD6Bv1G212030

Protein modification > acetylation > N-terminal acetylase (NatD) (2):
TRITD6Av1G196600, TRITD6Bv1G190240

Protein modification > acetylation > N-terminal acetylase (NatE) (2):
TRITD3Av1G142930, TRITD3Bv1G128680

Protein modification > acetylation > N-terminal acetylase (NAA70) (2):
TRITD6Av1G215290, TRITD6Bv1G213720

Protein modification > acetylation > N-terminal acetylase (NAA60) (2):
TRITD6Av1G168970, TRITD6Bv1G154680
